Organism: Jiangella mangrovi. Proteins placed by automatic annotation (unreviewed entries).

Sub-pathway: 1,4-dihydroxy-2-naphthoate from chorismate
Step 2 of 7: 2-succinyl-5-enolpyruvyl-6-hydroxy-3-cyclohexene-1-carboxylic-acid synthase (EC 2.2.1.9). Genes: menD (HD601_002624, A0A7W9GQL8)
  isochorismate + 2-oxoglutarate + H(+) = 5-enolpyruvoyl-6-hydroxy-2-succinyl-cyclohex-3-ene-1-carboxylate + CO2 [RHEA:25593]
Step 4 of 7: o-succinylbenzoate synthase (EC 4.2.1.113). Genes: menC (HD601_002114, A0A7W9GPQ2)
  (1R,6R)-6-hydroxy-2-succinyl-cyclohexa-2,4-diene-1-carboxylate = 2-succinylbenzoate + H2O [RHEA:10196]
Step 6 of 7: 1,4-dihydroxy-2-naphthoyl-CoA synthase (EC 4.1.3.36). Genes: menB (HD601_002617, A0A7W9GQ86)
  2-succinylbenzoyl-CoA + H(+) = 1,4-dihydroxy-2-naphthoyl-CoA + H2O [RHEA:26562]

Not placed at a step:
Other members. Genes: HD601_000143 (A0A7W9GKM5), HD601_000757 (A0A7W9GLN9)

Pathway: 1,4-dihydroxy-2-naphthoate biosynthesis (quinol/quinone metabolism) in Jiangella mangrovi.
